Carbohydrate metabolism > ribose metabolism
Ceratophyllum demersum, MapMan bin assignment (PLAZA 5.0)

Identifier: 3.8
Parent bin: Carbohydrate metabolism
Child terms with annotated genes: Carbohydrate metabolism > ribose metabolism > ribokinase (1)

Carbohydrate metabolism > ribose metabolism > ribokinase (1):
CDE02G3780
